Exchange and demand reactions in Corynebacterium glutamicum ATCC 13032
Subsystem of EMBL GEMs Corynebacterium glutamicum ATCC 13032, a genome-scale metabolic model of Corynebacterium glutamicum ATCC 13032. It holds 147 reactions.

Boundary reactions, extracellular space, both ways: D-Glucose; H2O; 2-Dehydro-D-gluconate; H+; 2-Phosphoglycolate; L-Leucine; L-Alanine; Chloride; L-alanine-D-glutamate-meso-2,6-diaminoheptanedioate-D-alanine; 5-Dehydro-D-gluconate; 5-Methylthio-D-ribose; L-Arabinose; L Arabinitol; 4-Aminobutanoate; Acetoacetate; Choline; N-Acetyl-D-mannosamine; Phosphate; Acetyl-cystine-bimane; Ammonium; 2-Oxoglutarate; L-Malate; D-Alanyl-D-alanine; L-Cysteine; D-Alanine; L-Glutamine; Glycine; L-Threonine; Cys-Gly; Maltose; Amylose (n=300 repeat units, alpha-1,4-glc); N-Acetyl-D-glucosamine(anhydrous)N-Acetylmuramic acid; D Arabinose; Fe3+; L-Lysine; L-Aspartate; Arsenite; Arsenate; Potassium; L-Proline; Beta-Alanine; Cellobiose; Methanol; Alpha Methyl D glucoside; Beta Methylglucoside; Bimane; R R 2 3 Butanediol; Butanesulfonate; Butanesulfonate; Butyrate (n-C4:0); Benzoate; Calcium; Citrate; Magnesium; Mn2+; Co2+; Zinc; Succinate; Cold adapted KDO(2)-lipid (A); CO2; Cu2+; O2; L-Glutamate; Cytidine; Diacetyl; Decanoate (n-C10:0); 2-Dehydro-3-deoxy-D-gluconate; D-Serine; Hexadecanoate (n-C16:0); Ethanesulfonate; Ethanesulfonate; Fe2+; Enterochelin; Folate; D-Fructose; Fumarate; D-Galactarate; D-Gluconate; D Gluconate; D-Glucarate; Glycerol 3-phosphate; Glycine betaine; Glycogen (n=1500 repeat units) (glc alpha 1,4/6 glc); Guanine; Hydrogen sulfide; Hexanesulfonate; L-Histidine; 4-Hydroxyphenylacetate; Hypoxanthine; Hexanoate (n-C6:0); Taurine; Isocitrate; L-Idonate; L-Isoleucine; Myo-Inositol; Isethionic acid; Isethionate; Lactose; L-Lactate; Maltoheptaose; Two linked disacharide pentapeptide murein units (uncrosslinked, middle of chain); Two disacharide linked murein units, pentapeptide crosslinked tetrapeptide (A2pm->D-ala) (middle of chain); Two disacharide linked murein units, pentapeptide corsslinked tripeptide (A2pm->A2pm) (middle of chain); Three linked disacharide pentapeptide murein units (uncrosslinked, middle of chain); Three disacharide linked murein units (pentapeptide crosslinked tetrapeptide (A2pm->D-ala) tetrapeptide corsslinked tetrapeptide (A2pm->D-ala)) (middle of chain); Melibiose; L-Methionine; Undecaprenyl-diphospho-N-acetylmuramoyl-(N-acetylglucosamine)-L-ala-D-glu-meso-2,6-diaminopimeloyl-D-ala-D-ala; Undecaprenyl diphosphate; Methanesulfonate; NMN; Nitrite; UMP; Nitrate; Nitric oxide; Uridine; Undecaprenyl diphosphate galactose-rhamnose-mannose-abequose-acetyl; Octanoate (n-C8:0); Phenylacetic acid; (R)-Pantothenate; Propionate (n-C3:0); Putrescine; Sulfate; Urate; L-Valine; Raffinose; Spermidine; Urea; D-Ribose; Salmochelin-S4-Fe-III; Salmochelin-S4; Shikimate; Sulfur; Sucrose; Sulfoacetate; Sulfoacetate; Trehalose; Thiosulfate; Uracil; Vanillate; Xanthine; D-Xylose.
Boundary reactions, cytosol, leaves the system: 4-Hydroxy-benzyl alcohol; 5'-deoxyribose; Heme O; Lipoate (protein bound); Siroheme.